Pathway: Integrated stress response (ISR) signaling pathway - Natronosporangium hydrolyticum
KEGG pathway nhy04156
Organism: Natronosporangium hydrolyticum (Prokaryotes > Bacteria > Actinomycetota > Natronosporangium)
Projected from a reference pathway through KEGG orthologs, so not all of it need apply to this organism.
Only part of this genome's gene assignments is listed here.
Class: Cellular Processes > Cell growth and death

## Genes
- dnaK (JQS43_01095): molecular chaperone DnaK [K04043]
- dnaK (JQS43_09185): molecular chaperone DnaK [K04043]
- groL (JQS43_01615): chaperonin GroEL [K04077; EC 5.6.1.7]
- groL (JQS43_04305): chaperonin GroEL [K04077; EC 5.6.1.7]
